GDP-L-fucose biosynthesis via de novo pathway in Nyssa sinensis

Class: Nucleotide-sugar biosynthesis. Proteins placed by automatic annotation (unreviewed entries).

Sub-pathway: GDP-L-fucose from GDP-alpha-D-mannose
Step 2 of 2: GDP-L-fucose synthase (EC 1.1.1.271). Genes: F0562_030411 (A0A5J5AYS5)
  GDP-beta-L-fucose + NADP(+) = GDP-4-dehydro-alpha-D-rhamnose + NADPH + H(+) [RHEA:18885]
